Nonribosomal peptide structures - Bacillus anthracis H9401
KEGG pathway bax01054
Organism: Bacillus anthracis H9401 (Prokaryotes > Bacteria > Bacilli > Bacillus)
Projected from a reference pathway through KEGG orthologs, so not all of it need apply to this organism.
Class: Metabolism > Metabolism of terpenoids and polyketides

## Genes
H9401_2514: Aspartate racemase [K01779; EC 5.1.1.13]
